Hydrolases: acting on ether bonds (EC 3.3) in the metabolic network rhea_PSEAE of Pseudomonas aeruginosa (strain ATCC 15692 / DSM 22644 / CIP 104116 / JCM 14847 / LMG 12228 / 1C / PRS 101 / PAO1)

- trans-2,3-dihydro-3-hydroxyanthranilic acid synthase: (5S,6S)-6-amino-5-hydroxycyclohexa-1,3-diene-1-carboxyate + pyruvate <=> (2S)-2-amino-4-deoxychorismate + H2O [generic compartment 1]. Genes: phzD1 or phzD2. EC 3.3.2.15
